Organism: Hordeum vulgare
Source: MapMan bin assignment (PLAZA 5.0)

Genes assigned to this bin (1):
- Horvu_MOREX_5H01G289600

MapMan bin: Protein biosynthesis > ribosome biogenesis > small ribosomal subunit (SSU) > SSU proteome > component RPS19
Identifier: 17.1.3.1.21
Parent bin: Protein biosynthesis > ribosome biogenesis > small ribosomal subunit (SSU) > SSU proteome
